D-alanine biosynthesis in Clostridium ragsdalei P11

Class: Amino-acid biosynthesis. Proteins placed by automatic annotation (unreviewed entries).

Sub-pathway: D-alanine from L-alanine
Step 1 of 1: alanine racemase (EC 5.1.1.1). Genes: alr (CLRAG_02750, A0A1A6B342)
  L-alanine = D-alanine [RHEA:20249]
